Xylella fastidiosa ATCC 35879
=============================

Carbohydrate-active enzymes of this genome, by CAZy family (locus or protein name [GenBank protein]).
Taxonomy ID: 2371
Lineage: cellular organisms; Bacteria; Pseudomonadati; Pseudomonadota; Gammaproteobacteria; Lysobacterales; Lysobacteraceae; Xylella
Glycoside Hydrolases (GH) in 26 proteins; GlycosylTransferases (GT) in 27 proteins; Carbohydrate Esterases (CE) in 2 proteins; Carbohydrate-Binding Modules (CBM) in 5 proteins

GH3
  F7G16_03985 (BglX) [QIS25444.1]
  F7G16_10455 [QIS26522.1]
  F7G16_05400 (NagZ) [QIS25691.1]
GH5
  F7G16_11690 [QIS26728.1]
GH5+CBM2
  F7G16_10590 [QIS26545.1]
GH5+CBM63
  F7G16_10615 [QIS26550.1]
GH6+CBM2
  F7G16_02935 [QIS26829.1]
GH18
  F7G16_10440 [QIS26520.1]
GH20
  F7G16_10445 [QIS26521.1]
GH23
  F7G16_03350 [QIS26839.1]
  F7G16_10160 [QIS26477.1]
GH24
  F7G16_09740 [QIS26407.1]
  F7G16_09055 [QIS26301.1]
  F7G16_06945 [QIS25939.1]
GH25
  F7G16_05255 (fragment) [QIS25663.1]
GH28
  F7G16_04850 [QIS25593.1]
GH29
  F7G16_11720 [QIS26734.1]
  F7G16_00430 [QIS24867.1]
GH35
  F7G16_10475 [QIS26526.1]
GH92
  F7G16_10470 [QIS26525.1]
GH103
  F7G16_06255 (MltB) [QIS25823.1]
GH125
  F7G16_10465 [QIS26524.1]
GH144
  F7G16_04950 [QIS25611.1]
GHnc
  F7G16_05590 [QIS25717.1]
  F7G16_12070 [QIS27019.1]
  F7G16_06250 [QIS25822.1]
GT2
  F7G16_06760 [QIS25906.1]
  F7G16_00785 [QIS24924.1]
  F7G16_08150 [QIS26150.1]
  F7G16_04535 [QIS25541.1]
  F7G16_05785 [QIS25743.1]
  F7G16_06750 [QIS25904.1]
  F7G16_06695 (MdoH) [QIS25895.1]
GT4
  F7G16_07435 [QIS26025.1]
  F7G16_05360 [QIS25683.1]
  F7G16_10295 [QIS26498.1]
  F7G16_10265 [QIS26494.1]
  F7G16_00410 [QIS24863.1]
GT4+GT4
  F7G16_10255 [QIS26492.1]
  F7G16_04515 [QIS25537.1]
GT9
  F7G16_06380 [QIS25845.1]
GT19
  F7G16_01780 (LpxB) [QIS26807.1]
GT26
  F7G16_05380 [QIS25687.1]
GT28
  F7G16_10670 (MurG) [QIS26560.1]
GT30
  F7G16_00425 [QIS24866.1]
GT51
  F7G16_10270 (MrcB) [QIS26495.1]
  F7G16_03675 [QIS25391.1]
  F7G16_09535 (MtgA) [QIS26934.1]
  F7G16_05955 (PbpC) [QIS25772.1]
GT70
  F7G16_05375 [QIS25686.1]
GT119
  F7G16_10675 (FtsW) [QIS26561.1]
GT121
  F7G16_08145 [QIS26149.1]
  F7G16_00415 [QIS24864.1]
CE9
  F7G16_07415 (NagA) [QIS26021.1]
CE11
  F7G16_10635 [QIS26554.1]
CBM50
  F7G16_10085 [QIS26463.1]
  F7G16_10405 [QIS26515.1]